A KEGG organism pathway
Organism: Cupriavidus pauculus (Prokaryotes > Bacteria > Betaproteobacteria > Cupriavidus)
The steps and any description are KEGG's general ones. This genome's genes are matched to them by orthology.

[Reactions]
  Anthranilate => Anthraniloyl-CoA. ATP + Anthranilate + CoA <=> AMP + Diphosphate + Anthraniloyl-CoA (R00982, EC 6.2.1.32). Catalysed by 2-aminobenzoate-CoA ligase: EHF44_11770.
  Anthraniloyl-CoA => 2-Amino-5-oxocyclohex-1-enecarbonyl-CoA. Anthraniloyl-CoA + Oxygen + 2 NADH + 2 H+ <=> 2-Amino-5-oxocyclohex-1-enecarbonyl-CoA + H2O + 2 NAD+ (R03998, EC 1.14.13.40). Catalysed by anthraniloyl-CoA monooxygenase: EHF44_11750.
  Anthraniloyl-CoA => 2-Amino-5-oxocyclohex-1-enecarbonyl-CoA. Anthraniloyl-CoA + Oxygen + 2 NADPH + 2 H+ <=> 2-Amino-5-oxocyclohex-1-enecarbonyl-CoA + H2O + 2 NADP+ (R03999, EC 1.14.13.40). Catalysed by anthraniloyl-CoA monooxygenase: EHF44_11750.
  Benzoyl phosphate => Benzoate. Benzoyl phosphate + H2O <=> Benzoate + Orthophosphate (R01421, EC 3.6.1.7). Catalysed by acylphosphatase: EHF44_07425.
  Benzoate => Benzoyl-CoA. ATP + Benzoate + CoA <=> AMP + Diphosphate + Benzoyl-CoA (R01422, EC 6.2.1.25). Catalysed by benzoate-CoA ligase: EHF44_15385.
  Parathion => Paraoxon. Parathion + [Reduced NADPH---hemoprotein reductase] + Oxygen <=> Paraoxon + [Oxidized NADPH---hemoprotein reductase] + Sulfur + H2O (R05259, EC 1.14.14.1). Catalysed by cytochrome P450 / NADPH-cytochrome P450 reductase: EHF44_06115.
  Phenol => 4-Hydroxybenzoate. 4-Hydroxybenzoate <=> Phenol + CO2 (R01238, EC 4.1.1.61). Catalysed by flavin prenyltransferase: EHF44_07325.
  Crotonoyl-CoA => (S)-3-Hydroxybutanoyl-CoA. (S)-3-Hydroxybutanoyl-CoA <=> Crotonoyl-CoA + H2O (R03026, EC 4.2.1.17). Catalysed by enoyl-CoA hydratase: EHF44_07565.
  Thiobenzamide => Thiobenzamide S-oxide. Thiobenzamide + Oxygen + NADPH + H+ <=> Thiobenzamide S-oxide + NADP+ + H2O (R07836, EC 1.14.13.-). Catalysed by monooxygenase: EHF44_17310.
  Thiobenzamide S-oxide => Thiobenzamide S,S-dioxide. Thiobenzamide S-oxide + NADPH + H+ + Oxygen <=> Thiobenzamide S,S-dioxide + NADP+ + H2O (R07837, EC 1.14.13.-). Catalysed by monooxygenase: EHF44_17310.
  Benzamide => Benzoate. Benzamide + H2O <=> Benzoate + Ammonia (R05590, EC 3.5.1.4). Catalysed by amidase: EHF44_25365, EHF44_27300, EHF44_02950, EHF44_15125, EHF44_20520.
  3-Hydroxyaminophenol <=> Aminohydroquinone (R06988, EC 5.4.4.3). Catalysed by 3-(hydroxyamino)phenol mutase: glnA (EHF44_12455).
  3-Hydroxyaminophenol <=> 4-Aminocatechol (R09284, EC 5.4.4.3). Catalysed by 3-(hydroxyamino)phenol mutase: glnA.

[Compounds on the reference map, across all species]
Catechol; Anthranilate; Phenol; 4-Hydroxybenzoate; Benzoate; 2,3-Dihydroxybenzoate; 3,4-Dihydroxybenzoate; Benzaldehyde; Aniline; p-Benzoquinone; Benzoyl-CoA; Hydroquinone; 4-Aminobenzoate; 3-Hydroxyanthranilate; 4-Hydroxybenzaldehyde; 4-Hydroxy-3-methoxy-benzaldehyde; 4-Nitrophenol; Crotonoyl-CoA; 1,2,3-Trihydroxybenzene; (S)-3-Hydroxybutanoyl-CoA; Gallate; o-Methoxyphenol; (R)-Mandelate; (S)-Mandelate; 2-Aminophenol; alpha-Oxo-benzeneacetic acid; Phloroglucinol; 2-Maleylacetate; 4-Nitrocatechol; Anthraniloyl-CoA; 4-Hydroxyaniline; Hydroxylaminobenzene; Phenolic phosphate; Benzene-1,2,4-triol; 4-Hydroxybenzoyl-CoA; (S)-4-Hydroxymandelate; 4-Nitrophenyl phosphate; 4-Hydroxyphenylglyoxylate; 2-Pyrone-4,6-dicarboxylate; 2-Aminomuconate semialdehyde; (1E)-4-Oxobut-1-ene-1,2,4-tricarboxylate; 4-Carboxy-2-hydroxymuconate semialdehyde; 2-Amino-5-oxocyclohex-1-enecarbonyl-CoA; 3-O-Methylgallate; Benzoyl phosphate; Vanillyl alcohol; 4-Aminobenzenesulfonate; Terephthalate; Parathion; Aminoparathion; Paraoxon; Diethylthiophosphoric acid; Diethylphosphoric acid; Vanillate; 4-Carboxy-4'-sulfoazobenzene; 4-Sulfocatechol; 3-Sulfomuconate; 4-Sulfolactone; Dihydrophloroglucinol; Nitrobenzene; Nitrosobenzene; 2-Hydroxy-1,4-benzoquinone; (R)-Mandelamide; 1,4-Cyclohexanedione; Benzonitrile; Benzamide; Syringic acid; 3-Nitrophenol; 3-Hydroxyaminophenol; Aminohydroquinone; Phenylboronic acid; o-Nitrobenzoate; o-Hydroxylaminobenzoate; Cyclopropanecarboxylate; Cyclopropanecarboxyl-CoA; 3-Hydroxy-5-oxohexanoate; 3-Hydroxy-5-oxohexanoyl-CoA; Thiobenzamide; Thiobenzamide S-oxide; Thiobenzamide S,S-dioxide; 5-Carboxyvanillic acid; 4-Carboxy-2-hydroxy-6-methoxy-6-oxohexa-2,4-dienoate; 5,5'-Dehydrodivanillate; 2,2',3-Trihydroxy-3'-methoxy-5,5'-dicarboxybiphenyl; 4-[2-(5-Carboxy-2-hydroxy-3-methoxyphenyl)-2-oxoethylidene]-2-hydroxy-2-pentenedioate; 4-Aminocatechol

This pathway is Aminobenzoate degradation - Cupriavidus pauculus.
KEGG pathway cpau00627
Class: Metabolism > Xenobiotics biodegradation and metabolism

[Related pathways]
  Chlorocyclohexane and chlorobenzene degradation; Benzoate degradation; Tryptophan metabolism
